Teichoic acid biosynthesis - Acetivibrio clariflavus
KEGG pathway ccl00552
Organism: Acetivibrio clariflavus (Prokaryotes > Bacteria > Clostridia > Acetivibrio)
Genes are placed on KEGG's reference pathway by orthology. The organism may not use every step.
Class: Metabolism > Glycan biosynthesis and metabolism

Teichoic acids (TAs) are a class of cell surface glycopolymers found in the cell wall of Gram-positive bacteria. They are anionic polymers consisting of glycerol phosphate (GroP) or ribitol phosphate (RboP) repeat units linked by phosphodiester bonds. There are two types of teichoic acids: wall teichoic acid (WTA), which is attached to peptidoglycan by a disaccharide linkage unit, and lipoteichoic acid (LTA), which is attached to the plasma membrane by the Glc-DAG anchor. The repat units of both WTA and LTA may further be modified by glycosyl residues and/or D-alanine esters, generating structural variations.

Reactions:
* CDP-choline + (FucNAc4N)1 (GalNAc)2 (Glc)1 (Rib-ol)1 (P)1 (PP-Und)1 => (Cho)1 (FucNAc4N)1 (GalNAc)2 (Glc)1 (Rib-ol)1 (P)2 (PP-Und)1. CDP-choline + G13199 <=> CMP + G13200 (R12821, EC 2.7.8.-). Catalysed by lipopolysaccharide cholinephosphotransferase: Clocl_1018.
* di-trans,poly-cis-Undecaprenyl diphosphate => di-trans,poly-cis-Undecaprenyl phosphate. di-trans,poly-cis-Undecaprenyl diphosphate + H2O <=> di-trans,poly-cis-Undecaprenyl phosphate + Orthophosphate (R05627, EC 3.6.1.27). Catalysed by undecaprenyl-diphosphatase: Clocl_3365.
* UDP-N-acetyl-D-glucosamine + di-trans,poly-cis-Undecaprenyl phosphate => N-Acetyl-alpha-D-glucosaminyl-diphospho-ditrans,octacis-undecaprenol. UDP-N-acetyl-D-glucosamine + di-trans,poly-cis-Undecaprenyl phosphate <=> N-Acetyl-alpha-D-glucosaminyl-diphospho-ditrans,octacis-undecaprenol + UMP (R12859, EC 2.7.8.33). Catalysed by UDP-GlcNAc:undecaprenyl-phosphate/decaprenyl-phosphate GlcNAc-1-phosphate transferase: Clocl_0292.
* N-Acetyl-alpha-D-glucosaminyl-diphospho-ditrans,octacis-undecaprenol + UDP-N-acetyl-D-mannosamine => N-Acetyl-beta-D-mannosaminyl-(1->4)-N-acetyl-alpha-D-glucosaminyl-diphospho-ditrans,octacis-undecaprenol. UDP-N-acetyl-D-mannosamine + N-Acetyl-alpha-D-glucosaminyl-diphospho-ditrans,octacis-undecaprenol <=> N-Acetyl-beta-D-mannosaminyl-(1->4)-N-acetyl-alpha-D-glucosaminyl-diphospho-ditrans,octacis-undecaprenol + UDP (R06129, EC 2.4.1.187). Catalysed by N-acetylglucosaminyldiphosphoundecaprenol N-acetyl-beta-D-mannosaminyltransferase: Clocl_0411.
* UDP-D-glucose + 1,2-Diacyl-sn-glycerol => beta-Glc-DAG. UDP-D-glucose + 1,2-Diacyl-sn-glycerol <=> UDP + beta-Glc-DAG (R12898, EC 2.4.1.315). Catalysed by processive 1,2-diacylglycerol beta-glucosyltransferase: Clocl_0053.
* UDP-D-glucose + beta-Glc-DAG => Glc2-DAG. UDP-D-glucose + beta-Glc-DAG <=> UDP + Glc2-DAG (R12899, EC 2.4.1.315). Catalysed by processive 1,2-diacylglycerol beta-glucosyltransferase: Clocl_0053.
* Phosphatidylglycerol + Glc2-DAG => GroP-Glc2DAG. Phosphatidylglycerol + Glc2-DAG <=> 1,2-Diacyl-sn-glycerol + GroP-Glc2DAG (R12900, EC 2.7.8.20). Catalysed by lipoteichoic acid synthase: Clocl_1081, Clocl_1218.
* Phosphatidylglycerol + GroP-Glc2DAG => Polyglycerolphosphate lipoteichoic acid. n Phosphatidylglycerol + GroP-Glc2DAG <=> n 1,2-Diacyl-sn-glycerol + Polyglycerolphosphate lipoteichoic acid (R12901). Catalysed by lipoteichoic acid synthase: Clocl_1081, Clocl_1218.
* Phosphatidylglycerol + GroP-Gal-Glc-DAG => Polyglycerolphosphate lipoteichoic acid. n Phosphatidylglycerol + GroP-Gal-Glc-DAG <=> n 1,2-Diacyl-sn-glycerol + Polyglycerolphosphate lipoteichoic acid (R12813). Catalysed by lipoteichoic acid synthase: Clocl_1081, Clocl_1218.

Other genes on the map:
* Clocl_1348: cell envelope-related function transcriptional attenuator common domain protein [K01005; EC 2.7.8.-]
* Clocl_1831: cell envelope-related function transcriptional attenuator common domain protein [K01005; EC 2.7.8.-]
* Clocl_3277: cell envelope-related function transcriptional attenuator common domain protein [K01005; EC 2.7.8.-]
